Carbohydrate metabolism > sucrose metabolism > biosynthesis
Trochodendron aralioides, MapMan bin assignment (PLAZA 5.0)

Identifier: 3.1.2
Parent bin: Carbohydrate metabolism > sucrose metabolism
Child terms with annotated genes: Carbohydrate metabolism > sucrose metabolism > biosynthesis > cytosolic triose-phosphate isomerase (2); Carbohydrate metabolism > sucrose metabolism > biosynthesis > cytosolic fructose-bisphosphate aldolase (3); Carbohydrate metabolism > sucrose metabolism > biosynthesis > cytosolic fructose-1,6-bisphosphatase (2); Carbohydrate metabolism > sucrose metabolism > biosynthesis > cytosolic phosphoglucose isomerase (1); Carbohydrate metabolism > sucrose metabolism > biosynthesis > cytosolic phosphoglucomutase (2); Carbohydrate metabolism > sucrose metabolism > biosynthesis > cytosolic UDP-glucose pyrophosphorylase (2); Carbohydrate metabolism > sucrose metabolism > biosynthesis > sucrose-phosphate synthase (5); Carbohydrate metabolism > sucrose metabolism > biosynthesis > sucrose-phosphate phosphatase (3)

Carbohydrate metabolism > sucrose metabolism > biosynthesis > cytosolic triose-phosphate isomerase (2):
TAR623G0339 TAR636G0932

Carbohydrate metabolism > sucrose metabolism > biosynthesis > cytosolic fructose-bisphosphate aldolase (3):
- TAR369G0288
- TAR633G0262
- TAR636G0611

Carbohydrate metabolism > sucrose metabolism > biosynthesis > cytosolic fructose-1,6-bisphosphatase (2):
TAR381G1652, TAR625G1088

Carbohydrate metabolism > sucrose metabolism > biosynthesis > cytosolic phosphoglucose isomerase (1):
TAR381G1659

Carbohydrate metabolism > sucrose metabolism > biosynthesis > cytosolic phosphoglucomutase (2):
TAR376G0894 TAR628G0329

Carbohydrate metabolism > sucrose metabolism > biosynthesis > cytosolic UDP-glucose pyrophosphorylase (2):
TAR362G1142 TAR622G0535

Carbohydrate metabolism > sucrose metabolism > biosynthesis > sucrose-phosphate synthase (5):
TAR625G1126, TAR636G2983, TAR376G1083, TAR365G0458, TAR365G0133

Carbohydrate metabolism > sucrose metabolism > biosynthesis > sucrose-phosphate phosphatase (3):
TAR633G2500, TAR636G0665, TAR636G2734
